# LOC104109041 targets

Organism: Nicotiana tomentosiformis
Source: PlantRegMap

Genes with the motif in their promoter (469):
LOC104102464, LOC104118220, LOC104100564, LOC104088016, LOC104089498, LOC104089552, LOC104103357, LOC104118964, LOC104088829, LOC104090142, LOC104112503, LOC104102510, LOC104100692, LOC104095934, LOC104120558, LOC104093691, LOC104089213, LOC104092182, LOC104092581, LOC104088439, LOC104111406, LOC104108673, LOC104094426, LOC104096378, LOC104091567,
LOC104088480, LOC104090595, LOC104084807, LOC104120643, TRNAP-UGG, LOC104088845, LOC104115321, LOC104114933, LOC104088377, LOC104086620, LOC104112624, LOC104119942, LOC104090253, LOC104109778, LOC104121573, LOC104085386, LOC104093206, LOC104087214, LOC104105585, LOC104088110, LOC104111773, LOC104117477, LOC104101067, LOC104115445, LOC104089854,
LOC104095817, LOC104114235, LOC104086066, LOC104085690, LOC104096042, LOC104105997, LOC104091967, LOC104105318, LOC104104854, LOC104089340, LOC104101721, LOC104112251, LOC104119170, LOC104107866, LOC104119432, LOC104114773, LOC104095957, LOC104090669, LOC104095154, LOC104119806, LOC104086448, LOC104121171, LOC104091348, LOC104104002, LOC104111784,
LOC104113027, TRNAL-UAG, LOC104097202, LOC104101896, LOC104120002, LOC104091912, LOC104099683, LOC104091744, LOC104107944, LOC104107189, LOC104086532, LOC104105032, LOC104101045, LOC104088744, LOC104089773, LOC104108232, LOC104095697, LOC104088215, LOC104119446, LOC104099853, LOC104089466, LOC104100180, LOC104098398, LOC104093607, LOC104089294,
LOC104090233, LOC104092360, LOC104114827, LOC104084642, LOC104114822, LOC104117069, LOC104120773, LOC104097240, LOC104088228, LOC104086059, LOC104118244, LOC104120642, LOC104093326, LOC104120703, LOC104092103, LOC104093237, LOC104084919, LOC104105210, LOC104117761, LOC104094555, LOC104094674, LOC104113371, LOC104121252, LOC104097618, LOC104108212,
LOC104088405, LOC104118020, LOC104111082, LOC104085906, LOC104112886, LOC104102978, LOC104097237, TRNAF-GAA, LOC104084567, LOC104091938, LOC104118061, LOC104104597, LOC104087300, LOC104106401, LOC104105118, LOC104120204, LOC104118038, LOC104100200, LOC104101194, LOC104108912, LOC104108643, LOC104104498, LOC104102014, LOC104116120, LOC104100117,
LOC104098859, LOC104099534, LOC104112626, LOC104097100, LOC104101994, TRNAI-UAU, LOC104099248, LOC104084530, LOC104090348, LOC104089093, LOC104120734, LOC104121369, LOC104115894, LOC104097614, LOC104085945, LOC104094338, LOC104110636, LOC104104885, LOC104099596, LOC104093863, LOC104110151, LOC104112252, LOC104111732, LOC104100528, LOC104120539,
LOC104089368, LOC104089799, LOC104109380, LOC104120094, TRNAA-UGC, LOC104087065, LOC104110359, LOC104117011, LOC104092379, LOC104093432, LOC104098864, LOC104085299, LOC104085309, LOC104084560, LOC104118593, LOC104107872, LOC104095542, LOC104121663, LOC104105397, LOC104091561, LOC104101513, LOC104085971, LOC104120684, LOC104088933, TRNAN-GUU,
LOC104117899, LOC104096443, LOC104103076, LOC104093737, LOC104097035, LOC104102542, LOC104106947, LOC104121559, LOC104117925, LOC104114349, LOC104101380, LOC104113407, LOC104085611, LOC104095742, LOC104086062, LOC104115392, LOC104112819, LOC104117847, LOC104095915, LOC104091691, LOC104091689, LOC104090556, LOC104085219, LOC104096876, LOC104110316,
LOC104086533, LOC104100975, LOC104109915, LOC104088057, LOC104119250, LOC104110797, LOC104104836, LOC104095890, LOC104104415, LOC104095489, LOC104093724, LOC104096877, LOC104112653, LOC104103529, LOC104112888, LOC104109702, LOC104109820, LOC104094899, LOC104096505, LOC104091962, LOC104088898, LOC104101578, LOC104093995, LOC104110472, LOC104089581,
LOC104097503, LOC104093038, LOC104121140, LOC104118508, LOC104117094, LOC104108575, LOC104112047, LOC104091628, LOC104105670, LOC104091678, LOC104108065, LOC104090377, LOC104115129, LOC104113335, LOC104102547, LOC104087365, LOC104092160, LOC104108099, LOC104085504, LOC104109272, LOC104094078, LOC104087510, LOC104086420, LOC104086440, LOC104117178,
LOC104119284, LOC104094052, LOC104102806, LOC104094456, LOC104092079, LOC104100657, LOC104087513, LOC104086826, TRNAP-AGG, LOC104091975, LOC104102666, LOC104118072, LOC104101920, LOC104092467, LOC104086675, LOC104100005, LOC104090973, LOC104091713, LOC104119884, LOC104103005, LOC104092624, LOC104116083, LOC104093141, LOC104093791, LOC104089873,
LOC104107937, LOC104118335, LOC104110604, LOC104093386, LOC104096357, LOC104094269, LOC104105684, LOC104103740, LOC104114015, LOC104117134, LOC104090261, LOC104086012, LOC104109953, LOC104115862, LOC104100326, LOC104112810, LOC104114396, LOC104109549, LOC104086357, LOC104096217, LOC104093501, LOC104111114, TRNAR-ACG, LOC104106893, LOC104106135,
LOC104118661, LOC104096961, LOC104118139, LOC104091753, LOC104088050, LOC104086963, LOC104087268, LOC104109696, LOC104105732, LOC104115029, LOC104101536, LOC104086868, LOC104100635, LOC104120652, LOC104106453, LOC104115879, TRNAW-CCA, LOC104090146, LOC104102382, LOC104103621, LOC104096011, LOC104109167, LOC104105679, LOC104105008, LOC104115531,
LOC104100252, LOC104086389, LOC104104556, LOC104111052, LOC104121257, LOC104095018, LOC104088199, LOC104096962, LOC104086239, LOC104089472, LOC104116823, LOC104117377, LOC104099598, LOC104117171, LOC104105609, LOC104116294, LOC104117829, LOC104114824, LOC104094221, LOC104091671, LOC104106344, LOC104093039, LOC104108948, LOC104096956, LOC104094933,
LOC104090893, LOC104091230, LOC104097052, LOC104114583, LOC104116981, LOC104118632, LOC104088404, LOC104095053, LOC104105567, LOC104111359, LOC104114750, LOC104102234, LOC104115458, LOC104119160, LOC104100330, LOC104085781, LOC104096343, LOC104089355, LOC104085501, LOC104118087, LOC104091873, LOC104095636, LOC104104895, LOC104089565, LOC104109520,
LOC104111523, LOC104089389, LOC104104433, LOC104092149, LOC104087883, LOC104113680, LOC104103794, LOC104095735, LOC104103184, LOC104091078, LOC104093196, LOC104112104, LOC104106192, LOC104097022, LOC104119197, LOC104112630, LOC104107319, LOC104105683, LOC104098716, LOC104117627, LOC104120945, LOC104096398, LOC104091054, LOC104101693, LOC104119990,
LOC104119402, LOC104086777, LOC104095792, LOC104097549, TRNAK-UUU, LOC104100575, LOC104107783, LOC104121592, LOC104093965, LOC104085007, LOC104117418, LOC104101102, LOC104101290, LOC104087139, LOC104114059, LOC104109566, LOC104107739, LOC104099416, LOC104088323, LOC104102371, LOC104090454, LOC104094774, LOC104096568, LOC104084735, LOC104087421,
LOC104100816, LOC104100824, LOC104110530, LOC104119536, LOC104116713, LOC104088197, LOC104094137, LOC104098689, LOC104109179, LOC104085221, LOC104093725, LOC104087862, LOC104108206, LOC104106759, LOC104095971, LOC104090098, LOC104093131, LOC104116916, LOC104106110
